Protein modification > lipidation > Cys-linked prenylation > type-I protein prenyltransferase heterodimer > subunit alpha
Zea mays, MapMan bin assignment (MapMan store resource 537)

Identifier: 18.3.2.1.1
Parent bin: Protein modification > lipidation > Cys-linked prenylation > type-I protein prenyltransferase heterodimer

Genes assigned to this bin (1):
- LOC100273635 (protein farnesyltransferase/geranylgeranyltransferase type I alphasubunit)
